# Fatty acid biosynthesis - Thermococcus guaymasensis
KEGG pathway tgy00061
Organism: Thermococcus guaymasensis (Prokaryotes > Archaea > Methanobacteriota > Thermococcus)
Derived from the reference map by orthology, which does not show that the pathway is active here.
Class: Metabolism > Lipid metabolism

Reactions
  Acetoacetyl-[acp] <=> (3R)-3-Hydroxybutanoyl-[acyl-carrier protein]. (3R)-3-Hydroxybutanoyl-[acyl-carrier protein] + NADP+ <=> Acetoacetyl-[acp] + NADPH + H+ (R04533, EC 1.1.1.100). Catalysed by 3-oxoacyl-[acyl-carrier protein] reductase: X802_09225.
  3-Oxohexanoyl-[acp] <=> (3R)-3-Hydroxyhexanoyl-[acyl-carrier protein]. (3R)-3-Hydroxyhexanoyl-[acyl-carrier protein] + NADP+ <=> 3-Oxohexanoyl-[acp] + NADPH + H+ (R04953, EC 1.1.1.100). Catalysed by 3-oxoacyl-[acyl-carrier protein] reductase: X802_09225.
  3-Oxooctanoyl-[acp] <=> (3R)-3-Hydroxyoctanoyl-[acyl-carrier protein]. (3R)-3-Hydroxyoctanoyl-[acyl-carrier protein] + NADP+ <=> 3-Oxooctanoyl-[acp] + NADPH + H+ (R04536, EC 1.1.1.100). Catalysed by 3-oxoacyl-[acyl-carrier protein] reductase: X802_09225.
  3-Oxodecanoyl-[acp] <=> (3R)-3-Hydroxydecanoyl-[acyl-carrier protein]. (3R)-3-Hydroxydecanoyl-[acyl-carrier protein] + NADP+ <=> 3-Oxodecanoyl-[acp] + NADPH (R04534, EC 1.1.1.100). Catalysed by 3-oxoacyl-[acyl-carrier protein] reductase: X802_09225.
  3-Oxododecanoyl-[acp] <=> (3R)-3-Hydroxydodecanoyl-[acyl-carrier protein]. (3R)-3-Hydroxydodecanoyl-[acyl-carrier protein] + NADP+ <=> 3-Oxododecanoyl-[acp] + NADPH + H+ (R04964, EC 1.1.1.100). Catalysed by 3-oxoacyl-[acyl-carrier protein] reductase: X802_09225.
  3-Oxotetradecanoyl-[acp] <=> (3R)-3-Hydroxytetradecanoyl-[acyl-carrier protein]. (3R)-3-Hydroxytetradecanoyl-[acyl-carrier protein] + NADP+ <=> 3-Oxotetradecanoyl-[acp] + NADPH + H+ (R04566, EC 1.1.1.100). Catalysed by 3-oxoacyl-[acyl-carrier protein] reductase: X802_09225.
  3-Oxohexadecanoyl-[acp] <=> (3R)-3-Hydroxypalmitoyl-[acyl-carrier protein]. (3R)-3-Hydroxypalmitoyl-[acyl-carrier protein] + NADP+ <=> 3-Oxohexadecanoyl-[acp] + NADPH + H+ (R04543, EC 1.1.1.100). Catalysed by 3-oxoacyl-[acyl-carrier protein] reductase: X802_09225.
  3-Oxoacyl-[acyl-carrier protein] <=> (3R)-3-Hydroxyacyl-[acyl-carrier protein]. (3R)-3-Hydroxyacyl-[acyl-carrier protein] + NADP+ <=> 3-Oxoacyl-[acyl-carrier protein] + NADPH + H+ (R02767, EC 1.1.1.100). Catalysed by 3-oxoacyl-[acyl-carrier protein] reductase: X802_09225.
  3-Oxostearoyl-[acp] <=> (3R)-3-Hydroxyoctadecanoyl-[acyl-carrier protein]. 3-Oxostearoyl-[acp] + NADPH + H+ <=> (3R)-3-Hydroxyoctadecanoyl-[acyl-carrier protein] + NADP+ (R07763, EC 1.1.1.100). Catalysed by 3-oxoacyl-[acyl-carrier protein] reductase: X802_09225.
